A KEGG organism pathway
Organism: Viridibacillus arvi (Prokaryotes > Bacteria > Bacilli > Viridibacillus)
The steps and any description are KEGG's general ones. This genome's genes are matched to them by orthology.

[Reactions]
* 3-Hydroxy-3-(4-methylpent-3-en-1-yl)glutaryl-CoA => 7-Methyl-3-oxo-6-octenoyl-CoA. 3-Hydroxy-3-(4-methylpent-3-en-1-yl)glutaryl-CoA <=> 7-Methyl-3-oxo-6-octenoyl-CoA + Acetate (R08090, EC 4.1.3.4). Catalysed by hydroxymethylglutaryl-CoA lyase: JNUCC6_20750.
* 7-Methyl-3-oxo-6-octenoyl-CoA => 5-Methylhex-4-enoyl-CoA. 7-Methyl-3-oxo-6-octenoyl-CoA + CoA <=> 5-Methylhex-4-enoyl-CoA + Acetyl-CoA (R08091, EC 2.3.1.16). Catalysed by acetyl-CoA acyltransferase: JNUCC6_10015, JNUCC6_10775.
* 5-Methyl-3-oxo-4-hexenoyl-CoA => 3-Methylcrotonyl-CoA. 5-Methyl-3-oxo-4-hexenoyl-CoA + CoA <=> 3-Methylcrotonyl-CoA + Acetyl-CoA (R08095, EC 2.3.1.16). Catalysed by acetyl-CoA acyltransferase: JNUCC6_10015, JNUCC6_10775.
* Citronellyl-CoA => Geranoyl-CoA. Citronellyl-CoA + Acceptor <=> Geranoyl-CoA + Reduced acceptor (R08089, EC 1.3.99.-). Catalysed by citronellyl-CoA dehydrogenase: JNUCC6_09235.

This pathway is Pinene, camphor and geraniol degradation - Viridibacillus arvi.
KEGG pathway vij00907
Class: Metabolism > Metabolism of terpenoids and polyketides
